Menaquinone biosynthesis in Daphnia pulex

Class: Quinol/quinone metabolism. Proteins placed by automatic annotation (unreviewed entries).

Other members. Genes: EOG090X094T (A0A4Y7MUT6)
